# Cytoskeleton organisation > microtubular network > microtubule dynamics > cortical microtubule organisation > regulatory protein (CORD)

Organism: Ananas comosus
Source: MapMan bin assignment (PLAZA 5.0)

Genes assigned to this bin (6):
Aco003450 Aco003988 Aco011390 LOC109708666 LOC109716076 LOC109719057

Identifier: 20.1.5.4.2
Parent bin: Cytoskeleton organisation > microtubular network > microtubule dynamics > cortical microtubule organisation
